# AALP_AA8G380200 targets

Organism: Arabis alpina
Source: PlantRegMap
Method: promoter scan with the factor's binding motif, no further support

Genes with the motif in their promoter (313):
AALP_AA1G036600, AALP_AA1G047100, AALP_AA1G064100, AALP_AA1G064200, AALP_AA1G066500, AALP_AA1G077300, AALP_AA1G104000, AALP_AA1G123500, AALP_AA1G137700, AALP_AA1G147900, AALP_AA1G151000, AALP_AA1G151100, AALP_AA1G173300, AALP_AA1G186600, AALP_AA1G190300, AALP_AA1G201700, AALP_AA1G226400, AALP_AA1G242400, AALP_AA1G249400, AALP_AA1G250900, AALP_AA1G254700, AALP_AA1G259300, AALP_AA1G265300, AALP_AA1G267100, AALP_AA1G271300,
AALP_AA1G274900, AALP_AA1G276400, AALP_AA1G301900, AALP_AA1G303900, AALP_AA1G310000, AALP_AA1G315500, AALP_AA1G316400, AALP_AA1G329600, AALP_AA1G335400, AALP_AA1G349500, AALP_AA2G009500, AALP_AA2G024000, AALP_AA2G040500, AALP_AA2G043200, AALP_AA2G057400, AALP_AA2G062300, AALP_AA2G063300, AALP_AA2G073300, AALP_AA2G082400, AALP_AA2G085000, AALP_AA2G092700, AALP_AA2G096800, AALP_AA2G107100, AALP_AA2G127700, AALP_AA2G132900,
AALP_AA2G134400, AALP_AA2G136600, AALP_AA2G139300, AALP_AA2G141200, AALP_AA2G142500, AALP_AA2G151800, AALP_AA2G180300, AALP_AA2G181300, AALP_AA2G182900, AALP_AA2G196000, AALP_AA2G216200, AALP_AA2G240600, AALP_AA2G243000, AALP_AA2G244300, AALP_AA2G257000, AALP_AA3G002300, AALP_AA3G008700, AALP_AA3G013400, AALP_AA3G033300, AALP_AA3G033800, AALP_AA3G040700, AALP_AA3G045200, AALP_AA3G046500, AALP_AA3G057400, AALP_AA3G063900,
AALP_AA3G083700, AALP_AA3G083800, AALP_AA3G111200, AALP_AA3G111500, AALP_AA3G120500, AALP_AA3G120600, AALP_AA3G149700, AALP_AA3G178900, AALP_AA3G191900, AALP_AA3G200300, AALP_AA3G219400, AALP_AA3G238200, AALP_AA3G239300, AALP_AA3G240100, AALP_AA3G263000, AALP_AA3G263800, AALP_AA3G264500, AALP_AA3G264700, AALP_AA3G271700, AALP_AA3G276200, AALP_AA3G276400, AALP_AA3G277500, AALP_AA3G280800, AALP_AA3G286500, AALP_AA3G286800,
AALP_AA3G286900, AALP_AA3G288400, AALP_AA3G289600, AALP_AA3G290500, AALP_AA3G290800, AALP_AA3G303100, AALP_AA3G317000, AALP_AA3G325300, AALP_AA3G333600, AALP_AA3G336600, AALP_AA3G346500, AALP_AA3G354200, AALP_AA3G362300, AALP_AA4G009300, AALP_AA4G009600, AALP_AA4G022300, AALP_AA4G023100, AALP_AA4G032500, AALP_AA4G052100, AALP_AA4G065500, AALP_AA4G132000, AALP_AA4G141700, AALP_AA4G145200, AALP_AA4G151000, AALP_AA4G170300,
AALP_AA4G173000, AALP_AA4G176300, AALP_AA4G180400, AALP_AA4G203000, AALP_AA4G203300, AALP_AA4G210600, AALP_AA4G210900, AALP_AA4G240500, AALP_AA4G252500, AALP_AA4G268000, AALP_AA5G005200, AALP_AA5G006700, AALP_AA5G007500, AALP_AA5G010700, AALP_AA5G014900, AALP_AA5G036000, AALP_AA5G043200, AALP_AA5G046000, AALP_AA5G061300, AALP_AA5G071700, AALP_AA5G093600, AALP_AA5G102200, AALP_AA5G105500, AALP_AA5G109000, AALP_AA5G116500,
AALP_AA5G121800, AALP_AA5G124100, AALP_AA5G129400, AALP_AA5G148200, AALP_AA5G151700, AALP_AA5G162700, AALP_AA5G177600, AALP_AA5G178900, AALP_AA5G191100, AALP_AA5G194500, AALP_AA5G198600, AALP_AA5G220000, AALP_AA5G224200, AALP_AA5G229000, AALP_AA5G233700, AALP_AA5G277600, AALP_AA5G279200, AALP_AA6G013900, AALP_AA6G018200, AALP_AA6G019400, AALP_AA6G020000, AALP_AA6G025900, AALP_AA6G037200, AALP_AA6G042400, AALP_AA6G048000,
AALP_AA6G067100, AALP_AA6G073500, AALP_AA6G074800, AALP_AA6G075900, AALP_AA6G079200, AALP_AA6G079300, AALP_AA6G095100, AALP_AA6G098300, AALP_AA6G098800, AALP_AA6G112400, AALP_AA6G113000, AALP_AA6G115200, AALP_AA6G122900, AALP_AA6G128600, AALP_AA6G142000, AALP_AA6G150700, AALP_AA6G153700, AALP_AA6G158900, AALP_AA6G166400, AALP_AA6G169600, AALP_AA6G182000, AALP_AA6G186200, AALP_AA6G199900, AALP_AA6G212400, AALP_AA6G215400,
AALP_AA6G230600, AALP_AA6G233200, AALP_AA6G250500, AALP_AA6G288300, AALP_AA6G297500, AALP_AA6G323200, AALP_AA6G323300, AALP_AA6G324300, AALP_AA6G329400, AALP_AA6G330700, AALP_AA6G335900, AALP_AA6G356000, AALP_AA7G003100, AALP_AA7G015000, AALP_AA7G022300, AALP_AA7G023800, AALP_AA7G024100, AALP_AA7G036300, AALP_AA7G047400, AALP_AA7G059400, AALP_AA7G071200, AALP_AA7G075500, AALP_AA7G088500, AALP_AA7G092000, AALP_AA7G093700,
AALP_AA7G099300, AALP_AA7G102300, AALP_AA7G126800, AALP_AA7G136100, AALP_AA7G161000, AALP_AA7G166000, AALP_AA7G178000, AALP_AA7G185100, AALP_AA7G194300, AALP_AA7G198700, AALP_AA7G206300, AALP_AA7G225100, AALP_AA7G237500, AALP_AA7G251800, AALP_AA7G256600, AALP_AA7G263300, AALP_AA7G268600, AALP_AA7G276500, AALP_AA8G001400, AALP_AA8G003700, AALP_AA8G010800, AALP_AA8G012100, AALP_AA8G045800, AALP_AA8G056100, AALP_AA8G056200,
AALP_AA8G058000, AALP_AA8G072300, AALP_AA8G077700, AALP_AA8G082300, AALP_AA8G082400, AALP_AA8G083700, AALP_AA8G105300, AALP_AA8G108300, AALP_AA8G114300, AALP_AA8G129300, AALP_AA8G129700, AALP_AA8G146000, AALP_AA8G156500, AALP_AA8G165300, AALP_AA8G182900, AALP_AA8G188600, AALP_AA8G189800, AALP_AA8G190700, AALP_AA8G209000, AALP_AA8G243500, AALP_AA8G254800, AALP_AA8G265600, AALP_AA8G274000, AALP_AA8G282500, AALP_AA8G299900,
AALP_AA8G314300, AALP_AA8G318300, AALP_AA8G321000, AALP_AA8G322600, AALP_AA8G336100, AALP_AA8G362300, AALP_AA8G362900, AALP_AA8G429000, AALP_AA8G444800, AALP_AA8G514100, AALP_AAs41607U000400, AALP_AAs41740U000300, AALP_AAs43016U000500, AALP_AAs44593U000100, AALP_AAs45078U000700, AALP_AAs49824U000200, AALP_AAs50665U000700, AALP_AAs51035U000100, AALP_AAs51720U000700, AALP_AAs56901U000400, AALP_AAs58969U000100, AALP_AAs58988U000100, AALP_AAs60104U000300, AALP_AAs60350U000100, AALP_AAs61185U000200,
AALP_AAs61355U000100, AALP_AAs65278U000200, AALP_AAs67142U000200, AALP_AAs67300U000200, AALP_AAs67532U000700, AALP_AAs67539U000100, AALP_AAs67539U000500, AALP_AAs67788U000100, AALP_AAs67875U000300, AALP_AAs70657U000200, AALP_AAs71129U000200, AALP_AAs73268U000300, AALP_AAs75041U000200
